AGORA2 Odoribacter splanchnicus ERR2230125: Pyrimidine catabolism
Organism: Odoribacter splanchnicus ERR2230125
8 reactions and 5 genes.
Reactions are grouped by the subsystem they have in other AGORA2 strains.

1. DUTP Diphosphatase, EC 3.6.1.-, 3.6.1.23, 3.6.1.9
   dUTP + H2O -> dUMP + H+ + Diphosphate  (cytoplasm)
   Genes: ERR2230125.contigs.RAST.CDS.3993

2. 5-Nucleotidase (dUMP), EC 3.1.3.5, 3.1.3.89
   dUMP + H2O -> Deoxyuridine + phosphate  (cytoplasm)
   Genes: ERR2230125.contigs.RAST.CDS.3115 or ERR2230125.contigs.RAST.CDS.1707 or ERR2230125.contigs.RAST.CDS.2521

3. 5-Nucleotidase (UMP), EC 3.1.3.5
   H2O + UMP -> phosphate + Uridine  (cytoplasm)
   Genes: ERR2230125.contigs.RAST.CDS.2521 or ERR2230125.contigs.RAST.CDS.3115 or ERR2230125.contigs.RAST.CDS.1707

4. 5-Nucleotidase (dCMP), EC 3.1.3.5, 3.1.3.89
   dCMP + H2O -> Deoxycytidine + phosphate  (cytoplasm)
   Genes: ERR2230125.contigs.RAST.CDS.3115 or ERR2230125.contigs.RAST.CDS.1707 or ERR2230125.contigs.RAST.CDS.2521

5. Deoxycytidine Deaminase, EC 3.5.4.5
   Deoxycytidine + H2O + H+ -> Deoxyuridine + Ammonium  (cytoplasm)
   Genes: ERR2230125.contigs.RAST.CDS.742

6. 5-Nucleotidase (CMP), EC 3.1.3.5, 3.1.3.91
   CMP + H2O -> Cytidine + phosphate  (cytoplasm)
   Genes: ERR2230125.contigs.RAST.CDS.3115 or ERR2230125.contigs.RAST.CDS.1707 or ERR2230125.contigs.RAST.CDS.2521

7. Cytidine Deaminase, EC 3.5.4.5
   Cytidine + H2O + H+ -> Ammonium + Uridine  (cytoplasm)
   Genes: ERR2230125.contigs.RAST.CDS.742

8. 5-Nucleotidase (dTMP), EC 3.1.3.35, 3.1.3.5, 3.1.3.89
   dTMP + H2O -> phosphate + Thymidine  (cytoplasm)
   Genes: ERR2230125.contigs.RAST.CDS.3115 or ERR2230125.contigs.RAST.CDS.1707 or ERR2230125.contigs.RAST.CDS.2521